L-leucine biosynthesis in Hydrogenovibrio thermophilus

Class: Amino-acid biosynthesis. Proteins placed by automatic annotation (unreviewed entries).

Sub-pathway: L-leucine from 3-methyl-2-oxobutanoate
Step 1 of 4: 2-isopropylmalate synthase (EC 2.3.3.13). Genes: leuA (EPV75_03705, A0A410H1R6), leuA (EPV75_10370, A0A410H6H0)
  3-methyl-2-oxobutanoate + acetyl-CoA + H2O = (2S)-2-isopropylmalate + CoA + H(+) [RHEA:21524]
Step 2 of 4: 3-isopropylmalate dehydratase (EC 4.2.1.33). Genes: leuD (EPV75_04535, A0A410H226), leuC (EPV75_04530, A0A410H242)
  (2R,3S)-3-isopropylmalate = (2S)-2-isopropylmalate [RHEA:32287]
Step 3 of 4: 3-isopropylmalate dehydrogenase (EC 1.1.1.85). Genes: leuB (EPV75_04540, A0A410H239)
  (2R,3S)-3-isopropylmalate + NAD(+) = 4-methyl-2-oxopentanoate + CO2 + NADH [RHEA:32271]
Step 4 of 4: branched-chain-amino-acid transaminase (EC 2.6.1.42). Genes: ilvE (EPV75_03290, A0A410H1I9)
  L-isoleucine + 2-oxoglutarate = (S)-3-methyl-2-oxopentanoate + L-glutamate [RHEA:24801]
  L-valine + 2-oxoglutarate = 3-methyl-2-oxobutanoate + L-glutamate [RHEA:24813]
  L-leucine + 2-oxoglutarate = 4-methyl-2-oxopentanoate + L-glutamate [RHEA:18321]
Step 4 of 4: branched-chain-amino-acid transaminase (EC 2.6.1.42). Genes: ilvE (EPV75_04920, A0A410H2A3)
  L-valine + 2-oxoglutarate = 3-methyl-2-oxobutanoate + L-glutamate [RHEA:24813]
  L-isoleucine + 2-oxoglutarate = (S)-3-methyl-2-oxopentanoate + L-glutamate [RHEA:24801]
  L-leucine + 2-oxoglutarate = 4-methyl-2-oxopentanoate + L-glutamate [RHEA:18321]
